Proline biosynthesis in Austwickia chelonae LK16-18

Genome GCF_003391095.1 (Actinomycetota); 4 of 4 orthologous groups present.

- ProB, Glutamate 5-kinase (COG0263; EC 2.7.2.11): DX923_RS04850 (WP_116116163.1, 378 aa)
- ProA, Gamma-glutamyl phosphate reductase (COG0014; EC 1.2.1.41): DX923_RS16620 (WP_275895849.1, 459 aa)
- ProC, Pyrroline-5-carboxylate reductase (COG0345; EC 1.5.1.2): DX923_RS02725 (WP_116112515.1, 266 aa)
- OCDMu, Ornithine cyclodeaminase (COG2423; EC 4.3.1.12): DX923_RS00330 (WP_205413071.1, 348 aa), DX923_RS09165 (WP_116114297.1, 332 aa), DX923_RS15470 (WP_116115975.1, 312 aa)
